Organism: Sphaeramia orbicularis. Proteins placed by automatic annotation (unreviewed entries).

Sub-pathway: pyridoxal 5'-phosphate from pyridoxal
Step 1 of 1: pyridoxal kinase (EC 2.7.1.35). Genes: LOC115415887 (A0A673AW03), pdxkb (A0A673BM48)
  pyridoxal + ATP = pyridoxal 5'-phosphate + ADP + H(+) [RHEA:10224]
  pyridoxamine + ATP = pyridoxamine 5'-phosphate + ADP + H(+) [RHEA:25104]
  pyridoxine + ATP = pyridoxine 5'-phosphate + ADP + H(+) [RHEA:25108]
Step 1 of 1: pyridoxal kinase (EC 2.7.1.35). Genes: ENSSORG00005016061.1 (A0A673AXK9)
  pyridoxal + ATP = pyridoxal 5'-phosphate + ADP + H(+) [RHEA:10224]
  pyridoxine + ATP = pyridoxine 5'-phosphate + ADP + H(+) [RHEA:25108]
  pyridoxamine + ATP = pyridoxamine 5'-phosphate + ADP + H(+) [RHEA:25104]

Not placed at a step:
Other members. Genes: pnpo (A0A673BHT6)

Pathway: pyridoxal 5'-phosphate salvage (cofactor metabolism) in Sphaeramia orbicularis.
